Organism: Nitrobacter vulgaris. Proteins placed by automatic annotation (unreviewed entries).

Sub-pathway: 5-aminolevulinate from glycine
Step 1 of 1: 5-aminolevulinate synthase (EC 2.3.1.37). Genes: B2M20_01365 (A0A1V4I2G9)
  succinyl-CoA + glycine + H(+) = 5-aminolevulinate + CO2 + CoA [RHEA:12921]

Sub-pathway: coproporphyrinogen-III from 5-aminolevulinate
Step 1 of 4: porphobilinogen synthase (EC 4.2.1.24). Genes: B2M20_08960 (A0A1V4HYT2)
  2 5-aminolevulinate = porphobilinogen + 2 H2O + H(+) [RHEA:24064]
Step 2 of 4: hydroxymethylbilane synthase (EC 2.5.1.61). Genes: hemC (B2M20_02895, A0A1V4I1Y0)
  4 porphobilinogen + H2O = hydroxymethylbilane + 4 NH4(+) [RHEA:13185]
Step 3 of 4: uroporphyrinogen-III synthase (EC 4.2.1.75). Genes: B2M20_02900 (A0A1V4I294)
  hydroxymethylbilane = uroporphyrinogen III + H2O [RHEA:18965]
Step 4 of 4: uroporphyrinogen decarboxylase (EC 4.1.1.37). Genes: hemE (B2M20_05345, A0A1V4I0M0)
  uroporphyrinogen III + 4 H(+) = coproporphyrinogen III + 4 CO2 [RHEA:19865]

Sub-pathway: protoporphyrinogen-IX from coproporphyrinogen-III (O2 route)
Step 1 of 1: coproporphyrinogen oxidase (EC 1.3.3.3). Genes: hemF (B2M20_14035, A0A1V4HWW8)
  coproporphyrinogen III + O2 + 2 H(+) = protoporphyrinogen IX + 2 CO2 + 2 H2O [RHEA:18257]

Sub-pathway: protoporphyrin-IX from protoporphyrinogen-IX
Step 1 of 1. Genes: B2M20_00560 (A0A1V4I348)
  protoporphyrinogen IX + 3 A = protoporphyrin IX + 3 AH2 [RHEA:62000]

Pathway: protoporphyrin-IX biosynthesis (porphyrin-containing compound metabolism) in Nitrobacter vulgaris.
